Corynebacterium-Pseudopelargi (paromita98/RECONSTRUCTION-OF-GENOME-SCALE-METABOLIC-MODEL): tetrapyrrole biosynthesis II (from glycine)
Organism: Corynebacterium pseudopelargi
3 reactions and 2 genes.

1. 5-aminolevulinate hydro-lyase (adding 5-aminolevulinate and cyclizing; porphobilinogen-forming), EC 4.2.1.24
   2 5-Aminolevulinate => 2 H2O + H+ + Porphobilinogen  (cytosol)
   Genes: NZ_CP033898_1_2111534_2110563

2. porphobilinogen:(4-[2-carboxyethyl]-3-[carboxymethyl]pyrrol-2-yl)methyltransferase (hydrolysing), EC 2.5.1.61, 4.3.1.8
   H2O + 4 Porphobilinogen => 4 NH3 + Hydroxymethylbilane  (cytosol)
   Genes: NZ_CP033898_1_2114545_2113661

3. Hydroxymethylbilane hydro-lyase(cyclizing), EC 4.2.1.75
   Hydroxymethylbilane <=> H2O + UroporphyrinogenIII  (cytosol)

Genes: NZ_CP033898_1_2111534_2110563, NZ_CP033898_1_2114545_2113661